Inorganic Ion Transport and Metabolism in Entomoplasma melaleucae ATCC 49191
Subsystem of EMBL GEMs Entomoplasma melaleucae ATCC 49191, a genome-scale metabolic model of Entomoplasma melaleucae ATCC 49191. It holds 5 reactions and 2 genes.
The model file names no subsystems; reactions are grouped by the subsystem or pathway that their identifiers have in BiGG, VMH, KEGG or MetaCyc, so a group may be only a fragment of its pathway.

reaction | equation | compartment | EC | gene rule | PMID
MG2uabcpp: Magnesium (Mg+2) ABC transporter (ubtake, periplasm) | ATP [cytosol] + H2O [cytosol] + Magnesium [periplasm] => ADP [cytosol] + H+ [cytosol] + Magnesium [cytosol] + Phosphate [cytosol] | several | 3.6.3.2 | WP_028124128.1 or WP_028124283.1 | -
NH4tpp: Ammonia reversible transport (periplasm) | Ammonium [periplasm] <=> Ammonium [cytosol] | several | - | none (spontaneous) | -
PIt2rpp: Phosphate reversible transport via symport (periplasm) | H+ [periplasm] + Phosphate [periplasm] <=> H+ [cytosol] + Phosphate [cytosol] | several | - | - | -
NI2abcpp: Nickle (Ni+2) ABC transporter (periplasm) | ATP [cytosol] + H2O [cytosol] + Nickel [cytosol] => ADP [cytosol] + H+ [cytosol] + Phosphate [cytosol] + Nickel [periplasm] | several | 3.6.3.24 | - | -
NI2uabcpp: Nickel transport via ABC system (uptake, periplasm) | ATP [cytosol] + H2O [cytosol] + Nickel [periplasm] => ADP [cytosol] + H+ [cytosol] + Nickel [cytosol] + Phosphate [cytosol] | several | 3.6.3.24 | WP_028124283.1 | -

Genes: WP_028124128.1, WP_028124283.1